fatty acid β-oxidation II (peroxisome)

Organism: Rosa multiflora
Source: RmultifloraCyc enzyme list, placed on PMN pathways by enzyme name (computationally predicted pathway/genome database)

Identifier: PWY-5136
Synonyms: fatty acid β-oxidation II (plants)
Pathway class: Fatty Acid Degradation
Part of: superpathway of glyoxylate cycle and fatty acid degradation
Linked pathways: a (2E)-2-enoyl-CoA -> fatty acid β-oxidation III (unsaturated, odd number); a 2,3,4-saturated (3S)-3-hydroxyacyl-CoA -> unsaturated, even numbered fatty acid β-oxidation
Evidence in the reference record: computational

Summary (from the reference record of this pathway):
The major site for fatty acid β-oxidation in animal cells is the mitochondrion. In plant cells, on the other side, the major sites are the peroxisome and glyoxysome (a specialized peroxisome found only in germinating seeds). The mitochondrion is also active, but is most likely reponsible only for degradation of branched-chain fatty acids. Another major difference lies in the structure of the enzymes. In animal mitochondria each enzyme of β-oxidation is a separate soluble protein. In contrast, plant peroxisomes and glyoxysomes contain multifunctional proteins (MFP) that catalyze multiple steps of the pathway. The main biochemical difference between the animal and bacterial β-oxidation pathway (see fatty acid β-oxidation I (generic)) and the plant peroxisomal counterpart lies in the first step, which converts an acyl-CoA to a (2E)-2-enoyl-CoA. In bacteria or animal mitochondria, this reaction is catalyzed by acyl-CoA dehydrogenase. The electrons removed by the oxidation pass through the respiratory chain to oxygen, generating water as the final product. In plant peroxisomes, this reaction is catalyzed by short-chain acyl-CoA oxidase. The electrons pass directly to oxygen and produce hydrogen peroxide, which is immediately cleaved by peroxisomal catalases. It is still debated whether fatty acids are activated to acyl-CoAs prior or after their transportation into peroxisomes. Two peroxisomal acyl-CoA synthetases have been recently identified and characterized from Arabidopsis thaliana [PMID 12366803]. Both enzymes are able to activate the full spectrum of fatty acids naturally found in the seed, and both genes are strongly induced during seed germination. These observations suggest that the two peroxisomal enzymes are involved in the fatty acid β-oxidation pathway.

Reaction steps:
1. a 2,3,4-saturated fatty acid + coenzyme A + ATP => a 2,3,4-saturated fatty acyl CoA + diphosphate + AMP (EC 6.2.1; ACYLCOASYN-RXN)
   no enzyme is linked to this step in the database
2. a 2,3,4-saturated fatty acyl CoA + dioxygen => a (2E)-2-enoyl-CoA + hydrogen peroxide (EC 1.3.3.6; RXN-11026)
   enzyme: acyl-CoA oxidase, encoded by RMU_SC0000064.1_G000003, RMU_SC0000766.1_G000008, RMU_SC0000784.1_G000028, RMU_SC0000837.1_G000086, RMU_SC0001311.1_G000009, RMU_SC0001551.1_G000009, RMU_SC0001843.1_G000010, RMU_CO8054762.1_G000001, RMU_SC0002784.1_G000002, RMU_CO8098978.1_G000001, RMU_SC0009174.1_G000003, RMU_SC0003465.1_G000047, RMU_SC0009910.1_G000005, RMU_SC0011275.1_G000001
3. a (2E)-2-enoyl-CoA + H2O <=> a 2,3,4-saturated (3S)-3-hydroxyacyl-CoA (EC 4.2.1.17; ENOYL-COA-HYDRAT-RXN)
   enzyme: enoyl-CoA hydratase, encoded by RMU_SC0000226.1_G000018, RMU_SC0021527.1_G000001, RMU_SC0006639.1_G000001, RMU_SC0023965.1_G000001, RMU_SC0024500.1_G000001, RMU_SC0028464.1_G000006, RMU_SC0001787.1_G000025, RMU_SC0037301.1_G000004, RMU_CO8121856.1_G000001, RMU_SC0010770.1_G000002
4. a 2,3,4-saturated (3S)-3-hydroxyacyl-CoA + NAD+ <=> a 2,3,4-saturated 3-oxoacyl-CoA + NADH + H+ (EC 1.1.1.35; OHACYL-COA-DEHYDROG-RXN)
   enzyme: 3-hydroxyacyl-CoA dehydrogenase, encoded by RMU_SC0000226.1_G000018, RMU_SC0000986.1_G000019, RMU_SC0006639.1_G000001, RMU_SC0023965.1_G000001, RMU_SC0024500.1_G000001, RMU_SC0028464.1_G000006, RMU_SC0001787.1_G000025, RMU_CO8121856.1_G000001
5. a 2,3,4-saturated 3-oxoacyl-CoA + coenzyme A => a 2,3,4-saturated fatty acyl CoA + acetyl-CoA (EC 2.3.1.16; KETOACYLCOATHIOL-RXN)
   enzyme: Acetyl-CoA C-acyltransferase, encoded by RMU_SC0005710.1_G000006, RMU_SC0006801.1_G000004, RMU_SC0002986.1_G000038, RMU_SC0008734.1_G000018, RMU_SC0003086.1_G000005, RMU_SC0009208.1_G000025, RMU_SC0010556.1_G000001, RMU_CO8313601.1_G000001

Genes (33): RMU_SC0000064.1_G000003, RMU_SC0000766.1_G000008, RMU_SC0000784.1_G000028, RMU_SC0000837.1_G000086, RMU_SC0001311.1_G000009, RMU_SC0001551.1_G000009, RMU_SC0001843.1_G000010, RMU_CO8054762.1_G000001, RMU_SC0002784.1_G000002, RMU_CO8098978.1_G000001, RMU_SC0009174.1_G000003, RMU_SC0003465.1_G000047, RMU_SC0009910.1_G000005, RMU_SC0011275.1_G000001, RMU_SC0000226.1_G000018, RMU_SC0021527.1_G000001, RMU_SC0006639.1_G000001, RMU_SC0023965.1_G000001, RMU_SC0024500.1_G000001, RMU_SC0028464.1_G000006, RMU_SC0001787.1_G000025, RMU_SC0037301.1_G000004, RMU_CO8121856.1_G000001, RMU_SC0010770.1_G000002, RMU_SC0000986.1_G000019, RMU_SC0005710.1_G000006, RMU_SC0006801.1_G000004, RMU_SC0002986.1_G000038, RMU_SC0008734.1_G000018, RMU_SC0003086.1_G000005, RMU_SC0009208.1_G000025, RMU_SC0010556.1_G000001, RMU_CO8313601.1_G000001
